A KEGG organism pathway
Organism: Paroceanicella profunda (Prokaryotes > Bacteria > Alphaproteobacteria > Paroceanicella)
Genes are placed on KEGG's reference pathway by orthology. The organism may not use every step.

Reactions:
- Succinate + Quinone => Fumarate + Hydroquinone. Quinone + Succinate <=> Hydroquinone + Fumarate (R02164, EC 1.3.5.1). Catalysed by succinate dehydrogenase flavoprotein subunit: FDP22_03670; succinate dehydrogenase iron-sulfur subunit: FDP22_03685; succinate dehydrogenase cytochrome b subunit: sdhC (FDP22_03660); succinate dehydrogenase membrane anchor subunit: sdhD (FDP22_03665).
- Ubiquinone + NADH + H+ => Ubiquinol + NAD+. Ubiquinone + NADH + H+ + 4 H+ <=> Ubiquinol + NAD+ + 4 H+ (R11945, EC 7.1.1.2). Catalysed by NADH-quinone oxidoreductase subunit A: FDP22_15165; NADH-quinone oxidoreductase subunit B: FDP22_15160; NADH-quinone oxidoreductase subunit C: FDP22_15155; NADH-quinone oxidoreductase subunit D: FDP22_15145; NADH-quinone oxidoreductase subunit E: nuoE (FDP22_15135), FDP22_16680; NADH-quinone oxidoreductase subunit F: nuoF (FDP22_15125); NADH-quinone oxidoreductase subunit G: FDP22_15120; NADH-quinone oxidoreductase subunit H: nuoH (FDP22_15115); NADH-quinone oxidoreductase subunit I: nuoI (FDP22_15110); NADH-quinone oxidoreductase subunit J: FDP22_15100; NADH-quinone oxidoreductase subunit K: nuoK (FDP22_15095); NADH-quinone oxidoreductase subunit L: nuoL (FDP22_15090); NADH-quinone oxidoreductase subunit M: FDP22_15085; NADH-quinone oxidoreductase subunit N: nuoN (FDP22_15080).

Other genes on the map:
- FDP22_00040: NAD(P)/FAD-dependent oxidoreductase [K03885; EC 1.6.5.9]
- petA (FDP22_10115): ubiquinol-cytochrome c reductase iron-sulfur subunit [K00411; EC 7.1.1.8]
- FDP22_10110: cytochrome b [K00412]
- FDP22_10105: cytochrome c1 [K00413]
- FDP22_20260: protoheme IX farnesyltransferase [K02257; EC 2.5.1.141]
- cyoD (FDP22_21155): cytochrome o ubiquinol oxidase subunit IV [K02300]
- FDP22_20275: cytochrome c oxidase subunit 3 [K02276; EC 7.1.1.9]
- ctaD (FDP22_12885): cytochrome c oxidase subunit I [K02274; EC 7.1.1.9]
- coxB (FDP22_20255): cytochrome c oxidase subunit II [K02275; EC 7.1.1.9]
- FDP22_20270: cytochrome c oxidase assembly protein [K02258]
- FDP22_13595: heme A synthase [K02259; EC 1.17.99.9]
- ccoN (FDP22_13480): cytochrome-c oxidase, cbb3-type subunit I [K00404; EC 7.1.1.9]
- ccoO (FDP22_13475): cytochrome-c oxidase, cbb3-type subunit II [K00405]
- FDP22_13470: cbb3-type cytochrome c oxidase subunit 3 [K00407]
- ccoP (FDP22_13465): cytochrome-c oxidase, cbb3-type subunit III [K00406]
- cyoC (FDP22_21160): cytochrome o ubiquinol oxidase subunit III [K02299]
- cyoB (FDP22_21165): cytochrome o ubiquinol oxidase subunit I [K02298; EC 7.1.1.3]
- cyoA (FDP22_21170): ubiquinol oxidase subunit II [K02297; EC 7.1.1.3]
- FDP22_03045: cytochrome ubiquinol oxidase subunit I [K00425; EC 7.1.1.7]
- cydB (FDP22_03050): cytochrome d ubiquinol oxidase subunit II [K00426; EC 7.1.1.7]
- FDP22_02425: c-type cytochrome [K08738]
- FDP22_11965: c-type cytochrome [K08738]
- FDP22_12050: cytochrome c family protein [K08738]
- FDP22_16005: c-type cytochrome [K08738]
- FDP22_16440: c-type cytochrome [K08738]
- FDP22_18710: cytochrome c family protein [K08738]
- FDP22_09475: F0F1 ATP synthase subunit alpha [K02111; EC 7.1.2.2, 7.2.2.1]
- FDP22_19160: F0F1 ATP synthase subunit alpha [K02111; EC 7.1.2.2, 7.2.2.1]
- atpD (FDP22_09485): F0F1 ATP synthase subunit beta [K02112; EC 7.1.2.2, 7.2.2.1]
- FDP22_09480: F0F1 ATP synthase subunit gamma [K02115]
- FDP22_19165: hypothetical protein [K02115]
- FDP22_09470: F0F1 ATP synthase subunit delta [K02113]
- atpC (FDP22_09490): ATP synthase F1 subunit epsilon [K02114]
- FDP22_19130: F0F1 ATP synthase subunit epsilon [K02114]
- FDP22_10070: F0F1 ATP synthase subunit A [K02108]
- FDP22_19145: F0F1 ATP synthase subunit A [K02108]
- FDP22_10055: ATP F0F1 synthase subunit B [K02109]
- FDP22_10060: F0F1 ATP synthase subunit B' [K02109]
- FDP22_19155: hypothetical protein [K02109]
- FDP22_10065: F0F1 ATP synthase subunit C [K02110]
- FDP22_19150: F0F1 ATP synthase subunit C [K02110]
- FDP22_14350: inorganic diphosphatase [K01507; EC 3.6.1.1]
- FDP22_10765: RNA degradosome polyphosphate kinase [K00937; EC 2.7.4.1]
- ppk2 (FDP22_14335): polyphosphate kinase 2 [K22468; EC 2.7.4.34]

The pathway described above: Oxidative phosphorylation - Paroceanicella profunda
KEGG pathway ppru00190
Class: Metabolism > Energy metabolism

Modules complete in this genome:
- Cytochrome c oxidase, cbb3-type (M00156)
- NADH:quinone oxidoreductase, prokaryotes (M00144)
- Succinate dehydrogenase, prokaryotes (M00149)
- Cytochrome bc1 complex respiratory unit (M00151)
- Cytochrome c oxidase, prokaryotes (M00155)
- Cytochrome o ubiquinol oxidase (M00417)
- F-type ATPase, prokaryotes and chloroplasts (M00157)
